UDP-N-acetyl-alpha-D-glucosamine biosynthesis in Billgrantia tianxiuensis

Class: Nucleotide-sugar biosynthesis. Proteins placed by automatic annotation (unreviewed entries).

Sub-pathway: UDP-N-acetyl-alpha-D-glucosamine from N-acetyl-alpha-D-glucosamine 1-phosphate
Step 1 of 1: UDP-N-acetylglucosamine diphosphorylase (EC 2.7.7.23); glucosamine-1-phosphate N-acetyltransferase (EC 2.3.1.157). Genes: glmU (EKK97_23200, A0A6I6SMM3)
  N-acetyl-alpha-D-glucosamine 1-phosphate + UTP + H(+) = UDP-N-acetyl-alpha-D-glucosamine + diphosphate [RHEA:13509]
  alpha-D-glucosamine 1-phosphate + acetyl-CoA = N-acetyl-alpha-D-glucosamine 1-phosphate + CoA + H(+) [RHEA:13725]
